Acetyl-CoA biosynthesis in Roseibium suaedae

Class: Metabolic intermediate biosynthesis. Proteins placed by automatic annotation (unreviewed entries).

Sub-pathway: acetyl-CoA from acetate
Step 1 of 2: acetate kinase (EC 2.7.2.1). Genes: ackA (SAMN05444272_0402, A0A1M7A1Z3)
  acetate + ATP = acetyl phosphate + ADP [RHEA:11352]
